Organism: Lotus japonicus
Source: MapMan bin assignment (PLAZA 5.0)

Genes assigned to this bin (2):
- Lj2g0013388
- Lj2g0023818

MapMan bin: Protein modification > glycosylation > N-linked glycosylation > dolichol-phosphate-linked oligosaccharide precursor assembly > ALG13-ALG14 UDP-N-acetylglucosamine transferase heterodimer > membrane-anchor component ALG14
Identifier: 18.1.1.4.2.2
Parent bin: Protein modification > glycosylation > N-linked glycosylation > dolichol-phosphate-linked oligosaccharide precursor assembly > ALG13-ALG14 UDP-N-acetylglucosamine transferase heterodimer
